One subsystem of Proqueforti (Penicillium-GEMs), a genome-scale metabolic model of Penicillium roqueforti: 3 reactions and 2 genes.
The model file names no subsystems; reactions are grouped by the subsystem or pathway that their identifiers have in BiGG, VMH, KEGG or MetaCyc, so a group may be only a fragment of its pathway.

1. no name ENZRXN-15060
   (1'S)-averantin + H+ + oxygen + NADPH => (1'S,5'S)-hydroxyaverantin + H2O + NADP+  (CCO-CYTOSOL)
   Genes: PROQFM164_S01g001818

2. no name ENZRXN-15061
   (1'S)-averantin + H+ + NADPH + oxygen => NADP+ + H2O + (1'S,5'R)-hydroxyaverantin  (CCO-CYTOSOL)
   Genes: PROQFM164_S01g001818

3. no name ENZRXN-15067
   5'-oxoaverantin + H+ => (1'S,5'S)-averufin + H2O  (CCO-CYTOSOL)
   Genes: PROQFM164_S04g000737

Genes: PROQFM164_S01g001818, PROQFM164_S04g000737

Subsystem: (1'S,5'S)-averufin biosynthesis